Glutathione biosynthesis in Thrips palmi

Class: Sulfur metabolism. Proteins placed by automatic annotation (unreviewed entries).

Sub-pathway: glutathione from L-cysteine and L-glutamate
Step 1 of 2: glutamate--cysteine ligase (EC 6.3.2.2). Genes: LOC117639937 (A0A6P8Y788)
  L-cysteine + L-glutamate + ATP = gamma-L-glutamyl-L-cysteine + ADP + phosphate + H(+) [RHEA:13285]
Step 2 of 2: glutathione synthase (EC 6.3.2.3). Genes: LOC117654522 (A0A6P9AFF2)
  gamma-L-glutamyl-L-cysteine + glycine + ATP = glutathione + ADP + phosphate + H(+) [RHEA:13557]
  gamma-L-glutamyl-(2S)-2-aminobutanoate + glycine + ATP = ophthalmate + ADP + phosphate + H(+) [RHEA:72075]

Not placed at a step:
Other members. Genes: LOC117638961 (A0A6P8Y1J9)
